Clusters of the STRING functional association network
Organism: Oryza nivara

Mixed, incl. SEP domain, and Cell division protein 48 (CDC48) domain 2: A0A0E0GGX3, A0A0E0GQV5, A0A0E0H1U0, A0A0E0HTV6, A0A0E0IBS1, A0A0E0IJ32, A0A0E0J0Y0
Mixed, incl. Tyrosine-protein kinase, catalytic domain, and PPM-type phosphatase, divalent cation binding: A0A0E0FY04, A0A0E0HK46, A0A0E0HLN2, A0A0E0IUT1, A0A0E0J5U0
Mixed, incl. Sel1-like repeat, and XPC-binding domain: A0A0E0FVT9, A0A0E0G2H9, A0A0E0G3F8, A0A0E0GK27, A0A0E0GQ90, A0A0E0GWM7, A0A0E0H240, A0A0E0HAK3, A0A0E0HDN6, A0A0E0HGL9, A0A0E0HNQ5, A0A0E0HPD5, A0A0E0HU38, A0A0E0I0U9, A0A0E0I150, A0A0E0IJC7, A0A0E0ISK6, A0A0E0IYT9, A0A0E0IZS6
Mixed, incl. Sel1-like repeat, and Derlin: A0A0E0G3F8, A0A0E0GK27, A0A0E0GWM7, A0A0E0H240, A0A0E0HAK3, A0A0E0HDN6, A0A0E0HGL9, A0A0E0HPD5, A0A0E0HU38, A0A0E0IYT9, A0A0E0IZS6
Derlin, and MRH domain: A0A0E0GK27, A0A0E0GWM7, A0A0E0HAK3, A0A0E0HPD5, A0A0E0HU38
XPC-binding domain, and Rad4 transglutaminase-like domain: A0A0E0G2H9, A0A0E0GQ90, A0A0E0HNQ5, A0A0E0I150, A0A0E0IJC7
Mixed, incl. Phagophore, and Lipid droplet disassembly: A0A0E0FJW6, A0A0E0HPW2, A0A0E0HSL1, A0A0E0I179, A0A0E0I4Q5, A0A0E0ILD9
Sealing of the nuclear envelope (NE) by ESCRT-III, and Endosomal Sorting Complex Required For Transport (ESCRT): A0A0E0FF77, A0A0E0FG22, A0A0E0FHS7, A0A0E0FKA0, A0A0E0FRF9, A0A0E0FRW6, A0A0E0FRW7, A0A0E0FU02, A0A0E0FUT7, A0A0E0G1K3, A0A0E0G1L3, A0A0E0G2B3, A0A0E0G8Z7, A0A0E0G9A9, A0A0E0GA84, A0A0E0GFC9, A0A0E0GFF5, A0A0E0GK15, A0A0E0GK17, A0A0E0GK18, A0A0E0GPV7, A0A0E0GQX7, A0A0E0GQY2, A0A0E0GSL5, A0A0E0H0X3, A0A0E0H8A1, A0A0E0HJH2, A0A0E0HKC9, A0A0E0HPJ1, A0A0E0HTC1, A0A0E0HU16, A0A0E0HUP8, A0A0E0HYG6, A0A0E0I0F6, A0A0E0I0Q5, A0A0E0I0Z7, A0A0E0I417, A0A0E0I6V3, A0A0E0I7G4, A0A0E0I7R7, A0A0E0IGA6, A0A0E0IH78, A0A0E0IKK5, A0A0E0IL71, A0A0E0IN78, A0A0E0IT12, A0A0E0ITY9, A0A0E0IXJ4, A0A0E0J1F5, A0A0E0J4T0, A0A0E0J5A3, A0A0E0J5I0, A0A0E0J643, A0A0E0J8V5, A0A0E0J9V6, A0A0E0JCA5
Sealing of the nuclear envelope (NE) by ESCRT-III: A0A0E0FF77, A0A0E0FG22, A0A0E0FHS7, A0A0E0FKA0, A0A0E0FRF9, A0A0E0FRW6, A0A0E0FRW7, A0A0E0G1K3, A0A0E0G1L3, A0A0E0G9A9, A0A0E0GA84, A0A0E0GFC9, A0A0E0GK15, A0A0E0GK17, A0A0E0GK18, A0A0E0GQX7, A0A0E0GQY2, A0A0E0GSL5, A0A0E0H8A1, A0A0E0HJH2, A0A0E0HKC9, A0A0E0HPJ1, A0A0E0HTC1, A0A0E0HU16, A0A0E0HUP8, A0A0E0HYG6, A0A0E0I0F6, A0A0E0I0Q5, A0A0E0I0Z7, A0A0E0I6V3, A0A0E0I7G4, A0A0E0I7R7, A0A0E0IH78, A0A0E0IKK5, A0A0E0IL71, A0A0E0IN78, A0A0E0IT12, A0A0E0ITY9, A0A0E0IXJ4, A0A0E0J1F5, A0A0E0J4T0, A0A0E0J5I0, A0A0E0J643, A0A0E0J9V6, A0A0E0JCA5
Sealing of the nuclear envelope (NE) by ESCRT-III: A0A0E0FG22, A0A0E0FKA0, A0A0E0FRF9, A0A0E0FRW6, A0A0E0FRW7, A0A0E0G1K3, A0A0E0G1L3, A0A0E0G9A9, A0A0E0GA84, A0A0E0GK15, A0A0E0GK17, A0A0E0GK18, A0A0E0GQX7, A0A0E0GQY2, A0A0E0GSL5, A0A0E0H8A1, A0A0E0HJH2, A0A0E0HKC9, A0A0E0HPJ1, A0A0E0HTC1, A0A0E0HU16, A0A0E0HUP8, A0A0E0HYG6, A0A0E0I0F6, A0A0E0I0Q5, A0A0E0I0Z7, A0A0E0I6V3, A0A0E0I7G4, A0A0E0I7R7, A0A0E0IH78, A0A0E0IKK5, A0A0E0IN78, A0A0E0IT12, A0A0E0ITY9, A0A0E0IXJ4, A0A0E0J4T0, A0A0E0J5I0, A0A0E0J643, A0A0E0J9V6
Serine/threonine phosphatases, family 2C, catalytic domain, and Protein kinase domain: A0A0E0FWT6, A0A0E0G3L6, A0A0E0GZM0, A0A0E0H5F6, A0A0E0HBI0, A0A0E0HSZ4, A0A0E0HYS3, A0A0E0I2F4, A0A0E0IJ66, A0A0E0IZP1, A0A0E0J5X7
Sealing of the nuclear envelope (NE) by ESCRT-III, and Multivesicular body membrane: A0A0E0FG22, A0A0E0FKA0, A0A0E0FRF9, A0A0E0FRW6, A0A0E0G1K3, A0A0E0G1L3, A0A0E0G9A9, A0A0E0GA84, A0A0E0GK15, A0A0E0GK17, A0A0E0GK18, A0A0E0GQY2, A0A0E0GSL5, A0A0E0H8A1, A0A0E0HKC9, A0A0E0HPJ1, A0A0E0HTC1, A0A0E0HU16, A0A0E0HYG6, A0A0E0I0F6, A0A0E0I0Q5, A0A0E0I0Z7, A0A0E0I6V3, A0A0E0IH78, A0A0E0IKK5, A0A0E0IN78, A0A0E0IT12, A0A0E0ITY9, A0A0E0IXJ4, A0A0E0J4T0, A0A0E0J5I0, A0A0E0J643, A0A0E0J9V6
Snf7 family, and Vps4 oligomerisation, C-terminal: A0A0E0FG22, A0A0E0FKA0, A0A0E0FRW6, A0A0E0G1K3, A0A0E0G1L3, A0A0E0G9A9, A0A0E0GA84, A0A0E0GK15, A0A0E0GK17, A0A0E0GK18, A0A0E0GQY2, A0A0E0H8A1, A0A0E0HKC9, A0A0E0HPJ1, A0A0E0HTC1, A0A0E0HU16, A0A0E0HYG6, A0A0E0I0Q5, A0A0E0I0Z7, A0A0E0I6V3, A0A0E0IH78, A0A0E0IKK5, A0A0E0ITY9, A0A0E0IXJ4, A0A0E0J4T0, A0A0E0J5I0, A0A0E0J643, A0A0E0J9V6
Snf7 family, and MIT domain: A0A0E0FG22, A0A0E0FKA0, A0A0E0G1K3, A0A0E0G1L3, A0A0E0G9A9, A0A0E0GA84, A0A0E0GK15, A0A0E0GQY2, A0A0E0H8A1, A0A0E0HKC9, A0A0E0HPJ1, A0A0E0HTC1, A0A0E0HU16, A0A0E0HYG6, A0A0E0I0Q5, A0A0E0I0Z7, A0A0E0I6V3, A0A0E0IKK5, A0A0E0ITY9, A0A0E0IXJ4, A0A0E0J4T0, A0A0E0J5I0, A0A0E0J643
Snf7 family, and MIT domain superfamily: A0A0E0FG22, A0A0E0FKA0, A0A0E0G1L3, A0A0E0G9A9, A0A0E0GQY2, A0A0E0H8A1, A0A0E0HPJ1, A0A0E0HTC1, A0A0E0HU16, A0A0E0HYG6, A0A0E0I0Q5, A0A0E0I6V3, A0A0E0IKK5, A0A0E0ITY9, A0A0E0IXJ4, A0A0E0J4T0, A0A0E0J5I0, A0A0E0J643
Snf7 family, and MIT domain superfamily: A0A0E0FG22, A0A0E0FKA0, A0A0E0G1L3, A0A0E0G9A9, A0A0E0H8A1, A0A0E0HPJ1, A0A0E0HTC1, A0A0E0HU16, A0A0E0I0Q5, A0A0E0IKK5, A0A0E0IXJ4, A0A0E0J4T0, A0A0E0J643
Snf7, and MIT domain superfamily: A0A0E0G1L3, A0A0E0G9A9, A0A0E0IKK5, A0A0E0IXJ4, A0A0E0J4T0
Multivesicular body: A0A0E0FG22, A0A0E0H8A1, A0A0E0HPJ1, A0A0E0HU16, A0A0E0I0Q5, A0A0E0J643
Mixed, incl. Serine/threonine phosphatases, family 2C, catalytic domain, and Receptor-like kinase WAK-like: A0A0E0H5F6, A0A0E0HBI0, A0A0E0HSZ4, A0A0E0HYS3, A0A0E0I2F4, A0A0E0IZP1
Mixed, incl. ESCRT assembly domain, and ESCRT II complex: A0A0E0FU02, A0A0E0FUT7, A0A0E0G2B3, A0A0E0G8Z7, A0A0E0GFF5, A0A0E0GPV7, A0A0E0H0X3, A0A0E0I417, A0A0E0IGA6, A0A0E0J5A3, A0A0E0J8V5
ESCRT assembly domain, and ESCRT II complex: A0A0E0FU02, A0A0E0FUT7, A0A0E0G2B3, A0A0E0GFF5, A0A0E0J5A3
Cilium assembly, and Protein of unknown function DUF3675: A0A0E0FFI4, A0A0E0FNU3, A0A0E0FWY9, A0A0E0GCY6, A0A0E0GVB5, A0A0E0HD72, A0A0E0HHV4, A0A0E0HMT7
SNARE complex, and Protein exit from endoplasmic reticulum: A0A0E0FH43, A0A0E0FJJ2, A0A0E0FN79, A0A0E0FN80, A0A0E0FNV8, A0A0E0FRY0, A0A0E0FUS8, A0A0E0FUS9, A0A0E0FW51, A0A0E0FYF2, A0A0E0FZ90, A0A0E0FZ99, A0A0E0G086, A0A0E0G7F1, A0A0E0GAP5, A0A0E0GB99, A0A0E0GBT4, A0A0E0GF00, A0A0E0GF48, A0A0E0GQK6, A0A0E0GR74, A0A0E0GUR4, A0A0E0GX70, A0A0E0H2B7, A0A0E0H3G6, A0A0E0H3J1, A0A0E0H622, A0A0E0H6U8, A0A0E0HK32, A0A0E0HL82, A0A0E0HM73, A0A0E0HMV3, A0A0E0HT67, A0A0E0HWM9, A0A0E0I5W1, A0A0E0I9L7, A0A0E0IF15, A0A0E0IGE9, A0A0E0IGK0, A0A0E0IH81, A0A0E0IJK3, A0A0E0IUY1, A0A0E0IYP7, A0A0E0IYQ4, A0A0E0J2V2, A0A0E0J4W5, A0A0E0J581, A0A0E0J6V9, A0A0E0J8A4, A0A0E0J8B7
SNARE complex, and Transcytosis: A0A0E0FH43, A0A0E0FJJ2, A0A0E0FN79, A0A0E0FN80, A0A0E0FNV8, A0A0E0FRY0, A0A0E0FUS8, A0A0E0FUS9, A0A0E0FW51, A0A0E0FZ90, A0A0E0FZ99, A0A0E0G086, A0A0E0G7F1, A0A0E0GB99, A0A0E0GBT4, A0A0E0GF00, A0A0E0GF48, A0A0E0GQK6, A0A0E0GR74, A0A0E0GX70, A0A0E0H2B7, A0A0E0H622, A0A0E0H6U8, A0A0E0HK32, A0A0E0HM73, A0A0E0HMV3, A0A0E0HT67, A0A0E0I9L7, A0A0E0IGE9, A0A0E0IGK0, A0A0E0IJK3, A0A0E0IYP7, A0A0E0J4W5, A0A0E0J581
SNARE complex: A0A0E0FJJ2, A0A0E0FN79, A0A0E0FN80, A0A0E0FRY0, A0A0E0FUS8, A0A0E0FUS9, A0A0E0FW51, A0A0E0FZ90, A0A0E0FZ99, A0A0E0G086, A0A0E0GB99, A0A0E0GBT4, A0A0E0GX70, A0A0E0H2B7, A0A0E0H622, A0A0E0HK32, A0A0E0I9L7, A0A0E0J4W5
Syntaxin, and GOSR2/Membrin/Bos1: A0A0E0FJJ2, A0A0E0FN79, A0A0E0FN80, A0A0E0FRY0, A0A0E0FUS8, A0A0E0FUS9, A0A0E0FW51, A0A0E0FZ99, A0A0E0G086, A0A0E0GB99, A0A0E0GBT4, A0A0E0HK32, A0A0E0I9L7
GOSR2/Membrin/Bos1, and Helical region found in SNAREs: A0A0E0FN79, A0A0E0FRY0, A0A0E0FW51, A0A0E0GB99, A0A0E0HK32
Mixed, incl. Syntaxin-like protein, and SNARE complex disassembly: A0A0E0FN80, A0A0E0FUS8, A0A0E0FZ99, A0A0E0GBT4, A0A0E0I9L7
Mixed, incl. Vesicle fusion with Golgi apparatus, and BET1, SNARE domain: A0A0E0FH43, A0A0E0G7F1, A0A0E0GF00, A0A0E0GF48, A0A0E0GQK6, A0A0E0GR74, A0A0E0H6U8, A0A0E0HM73, A0A0E0IGE9, A0A0E0IJK3
Mixed, incl. BET1, SNARE domain, and Vesicle-trafficking protein Sec22: A0A0E0FH43, A0A0E0GF00, A0A0E0GQK6, A0A0E0GR74, A0A0E0HM73
Mostly uncharacterized, incl. Telomere length regulation protein, and Transcription repressor KANADI: A0A0E0FJQ8, A0A0E0G004, A0A0E0G9N1, A0A0E0GBW3, A0A0E0GIN3, A0A0E0GIN5, A0A0E0GRR6, A0A0E0H639, A0A0E0H7W3, A0A0E0HA44, A0A0E0HR04, A0A0E0IIY1, A0A0E0IPJ4
Mixed, incl. Dsl1/NZR complex, and Membrane fusion protein Use1: A0A0E0FYF2, A0A0E0GAP5, A0A0E0GUR4, A0A0E0H3G6, A0A0E0H3J1, A0A0E0HL82, A0A0E0HWM9, A0A0E0I5W1, A0A0E0IF15, A0A0E0IH81, A0A0E0J2V2, A0A0E0J6V9, A0A0E0J8A4, A0A0E0J8B7
Dsl1/NZR complex, and Membrane fusion protein Use1: A0A0E0HL82, A0A0E0HWM9, A0A0E0IH81, A0A0E0J2V2, A0A0E0J8B7
Mixed, incl. SNARE-complex protein Syntaxin-18 N-terminus , and Dsl1/NZR complex: A0A0E0GAP5, A0A0E0GUR4, A0A0E0H3G6, A0A0E0I5W1, A0A0E0IF15, A0A0E0J6V9, A0A0E0J8A4
Mixed, incl. Transcription repressor KANADI, and KIP1-like protein: A0A0E0GBW3, A0A0E0H639, A0A0E0HA44, A0A0E0IIY1, A0A0E0IPJ4
SNAP receptor activity: A0A0E0FI07, A0A0E0G2U4, A0A0E0G675, A0A0E0G7N4, A0A0E0G8C5, A0A0E0GCV7, A0A0E0GE81, A0A0E0GFC6, A0A0E0GH97, A0A0E0GHT9, A0A0E0GIW8, A0A0E0GUM3, A0A0E0HCH3, A0A0E0HKK2, A0A0E0HLQ4, A0A0E0HXU0, A0A0E0HYS7, A0A0E0I0L6, A0A0E0I390, A0A0E0I8S9, A0A0E0IFS2, A0A0E0IKV8, A0A0E0IPK3
Mixed, incl. Helical region found in SNAREs, and Secretory granule: A0A0E0FI07, A0A0E0G2U4, A0A0E0G675, A0A0E0G7N4, A0A0E0G8C5, A0A0E0GE81, A0A0E0GHT9, A0A0E0GIW8, A0A0E0GUM3, A0A0E0HKK2, A0A0E0HLQ4, A0A0E0I0L6, A0A0E0I390, A0A0E0I8S9, A0A0E0IFS2, A0A0E0IKV8, A0A0E0IPK3
Secretory granule, and Helical region found in SNAREs: A0A0E0G2U4, A0A0E0G675, A0A0E0G7N4, A0A0E0G8C5, A0A0E0GHT9, A0A0E0GIW8, A0A0E0GUM3, A0A0E0HKK2, A0A0E0I0L6, A0A0E0IFS2, A0A0E0IKV8
Secretory granule, and NPSN/SNAP25-like, N-terminal SNARE domain: A0A0E0G2U4, A0A0E0G675, A0A0E0G7N4, A0A0E0GIW8, A0A0E0GUM3, A0A0E0HKK2
Synaptobrevin-like, and YqaJ viral recombinase: A0A0E0GE81, A0A0E0HLQ4, A0A0E0I390, A0A0E0I8S9, A0A0E0IPK3
